One subsystem of EMBL GEMs Saccharopolyspora rectivirgula DSM 43747, a genome-scale metabolic model of Saccharopolyspora rectivirgula DSM 43747: 3 reactions and 3 genes.
The model file names no subsystems; reactions are grouped by the subsystem or pathway that their identifiers have in BiGG, VMH, KEGG or MetaCyc, so a group may be only a fragment of its pathway.

1. FMN reductase  NADPH dependent
   FMN + H+ + NADPH → NADP+ + Flavin mononucleotide reduced  (cytosol)

2. NADH dehydrogenase  Menaquinone 7  no proton
   H+ + NADH + Menaquinone 7 → NAD+ + Menaquinol 7  (cytosol)
   Genes: WP_029722430.1

3. Nitrate reductase
   2 H+ [cytosol] + Nitrate [cytosol] + Menaquinol 7 [cytosol] → H2O [cytosol] + Nitrite [cytosol] + 2 H+ [extracellular space] + Menaquinone 7 [cytosol]
   Genes: WP_029720435.1 and WP_029720436.1

Subsystem: Membrane bioenergetics